A KEGG organism pathway
Organism: Ailuropoda melanoleuca (giant panda) (Eukaryotes > Animals > Mammals > Carnivora)
Genes are placed on KEGG's reference pathway by orthology. The organism may not use every step.

[Genes]
* DDX46 (100466136): probable ATP-dependent RNA helicase DDX46-like [K12811; EC 5.6.2.7]
* DDX39B (100466125): spliceosome RNA helicase BAT1-like [K12812; EC 5.6.2.7]
* DHX16 (100473318): DEAH (Asp-Glu-Ala-His) box polypeptide 16 [K12813; EC 5.6.2.6]
* DHX38 (100482016): DEAH (Asp-Glu-Ala-His) box polypeptide 38 [K12815; EC 5.6.2.6]
* CDC40 (100477746): cell division cycle 40 homolog (S. cerevisiae) [K12816]
* PRPF18 (100468271): pre-mRNA-splicing factor 18-like [K12817]
* DHX8 (100465996): DEAH (Asp-Glu-Ala-His) box polypeptide 8 [K12818; EC 5.6.2.6]
* SLU7 (100479039): pre-mRNA-splicing factor SLU7-like [K12819]
* DHX15 (100471686): putative pre-mRNA-splicing factor ATP-dependent RNA helicase DHX15-like [K12820; EC 5.6.2.6]
* SNRPB (100466329): small nuclear ribonucleoprotein-associated protein B'-like [K11086]
* SNRPD1 (100471718): small nuclear ribonucleoprotein Sm D1-like [K11087]
* SNRPD2 (100475596): small nuclear ribonucleoprotein Sm D2-like [K11096]
* SNRPD3 (100477663): small nuclear ribonucleoprotein Sm D3-like [K11088]
* 100484971: small nuclear ribonucleoprotein E-like [K11097]
* SNRPF (100469419): small nuclear ribonucleoprotein F-like [K11098]
* SNRPG (100483824): small nuclear ribonucleoprotein G-like [K11099]
* SNRNP70 (100470339): u1 small nuclear ribonucleoprotein 70 kDa-like [K11093]
* SNRPA (100466349): u1 small nuclear ribonucleoprotein A-like [K11091]
* SNRPC (100467723): uncharacterized LOC100467723 [K11095]
* PRPF40B (100472021): PRP40 pre-mRNA processing factor 40 homolog B (S. cerevisiae) [K12821]
* PRPF40A (100473479): PRP40 pre-mRNA processing factor 40 homolog A (S. cerevisiae) [K12821]
* RBM25 (100478330): RNA binding motif protein 25 [K12822]
* DDX5 (100470124): DEAD (Asp-Glu-Ala-Asp) box helicase 5 [K12823; EC 5.6.2.7]
* TCERG1 (100477238): transcription elongation regulator 1 [K12824]
* SNRPA1 (100473846): u2 small nuclear ribonucleoprotein A'-like [K11092]
* SNRPB2 (100480283): u2 small nuclear ribonucleoprotein B''-like [K11094]
* SF3A1 (100482485): splicing factor 3a, subunit 1, 120kDa [K12825]
* SF3A2 (100464683): uncharacterized LOC100464683 [K12826]
* SF3A3 (100480259): splicing factor 3a, subunit 3, 60kDa [K12827]
* SF3B1 (100477819): splicing factor 3b, subunit 1, 155kDa [K12828]
* SF3B2 (100483831): splicing factor 3b, subunit 2, 145kDa [K12829]
* SF3B3 (100482356): splicing factor 3B subunit 3-like [K12830]
* SF3B4 (100467380): splicing factor 3B subunit 4-like [K12831]
* SF3B5 (100469473): splicing factor 3B subunit 5-like [K12832]
* SF3B6 (100473083): pre-mRNA branch site protein p14-like [K12833]
* PHF5A (100480967): PHD finger-like domain-containing protein 5A-like [K12834]
* DDX42 (100472283): DEAD (Asp-Glu-Ala-Asp) box polypeptide 42 [K12835; EC 5.6.2.7]
* 100477945: splicing factor U2AF 35 kDa subunit-like [K12836]
* U2AF1L4 (100475807): splicing factor U2AF 26 kDa subunit-like [K12836]
* U2AF2 (100481450): splicing factor U2AF 65 kDa subunit-like [K12837]
* 100482360: poly(U)-binding-splicing factor PUF60-like [K12838]
* SMNDC1 (100464124): survival of motor neuron-related-splicing factor 30-like [K12839]
* RBM17 (100463822): RNA binding motif protein 17 [K12840]
* CHERP (100468469): calcium homeostasis endoplasmic reticulum protein-like [K12841]
* U2SURP (100466318): u2-associated protein SR140-like [K12842]
* LSM2 (100483807): u6 snRNA-associated Sm-like protein LSm2-like [K12621]
* LSM3 (100473950): u6 snRNA-associated Sm-like protein LSm3-like [K12622]
* LSM4 (100477624): u6 snRNA-associated Sm-like protein LSm4-like [K12623]
* LSM5 (100472616): u6 snRNA-associated Sm-like protein LSm5-like [K12624]
* LSM6 (100477883): u6 snRNA-associated Sm-like protein LSm6-like [K12625]
* LSM7 (100465685): u6 snRNA-associated Sm-like protein LSm7-like [K12626]
* LSM8 (100479478): n-alpha-acetyltransferase 38 [K12627]
* PRPF3 (100469503): PRP3 pre-mRNA processing factor 3 homolog (S. cerevisiae) [K12843]
* PRPF4 (100476378): u4/U6 small nuclear ribonucleoprotein Prp4-like [K12662]
* PPIH (100473056): peptidyl-prolyl cis-trans isomerase H-like [K09567; EC 5.2.1.8]
* PRPF31 (100464024): u4/U6 small nuclear ribonucleoprotein Prp31-like [K12844]
* SNU13 (100478368): NHP2-like protein 1-like [K12845]
* SNRNP27 (100468981): uncharacterized LOC100468981 [K12846]
* USP39 (100479679): u4/U6.U5 tri-snRNP-associated protein 2-like [K12847]
* SART1 (100478643): squamous cell carcinoma antigen recognized by T cells [K11984]
* ZMAT2 (100469805): zinc finger matrin-type protein 2-like [K12848]
* PRPF38A (100483992): pre-mRNA-splicing factor 38A-like [K12849]
* PRPF38B (100464157): uncharacterized LOC100464157 [K12850]
* EFTUD2 (100463989): elongation factor Tu GTP binding domain containing 2 [K12852]
* SNRNP200 (100477249): small nuclear ribonucleoprotein 200kDa (U5) [K12854; EC 5.6.2.6]
* PRPF6 (100466024): pre-mRNA-processing factor 6-like [K12855]
* PRPF8 (100483587): PRP8 pre-mRNA processing factor 8 homolog (S. cerevisiae) [K12856]
* SNRNP40 (100482861): u5 small nuclear ribonucleoprotein 40 kDa protein-like [K12857]
* DDX23 (100476672): probable ATP-dependent RNA helicase DDX23-like [K12858; EC 5.6.2.7]
* TXNL4A (100469848): thioredoxin-like protein 4A-like [K12859]
* PRPF19 (100478190): pre-mRNA-processing factor 19-like [K10599; EC 2.3.2.27]
* CDC5L (100470917): cell division cycle 5-like protein-like [K12860]
* BCAS2 (100465197): pre-mRNA-splicing factor SPF27-like [K12861]
* PLRG1 (100465886): pleiotropic regulator 1-like [K12862]
* CWC15 (100475171): protein CWC15 homolog [K12863]
* CTNNBL1 (100478047): beta-catenin-like protein 1-like [K12864]
* HSPA8 (100468647): heat shock cognate 71 kDa protein-like [K03283]
* 100483310: heat shock 70 kDa protein 1-like [K03283]
* 100483558: heat shock 70 kDa protein 1-like [K03283]
* HSPA2 (100470494): heat shock-related 70 kDa protein 2-like [K03283]
* PQBP1 (100471676): polyglutamine-binding protein 1-like [K12865]
* WBP11 (100479951): WW domain-binding protein 11-like [K12866]
* SNW1 (100465183): SNW domain-containing protein 1-like [K06063]
* XAB2 (100465848): XPA binding protein 2 [K12867]
* SYF2 (100479896): pre-mRNA-splicing factor SYF2-like [K12868]
* CRNKL1 (100472182): crooked neck-like protein 1-like [K12869]
* ISY1 (100483254): pre-mRNA-splicing factor ISY1 homolog [K12870]
* PPIL1 (100484586): peptidyl-prolyl cis-trans isomerase-like 1-like [K12733; EC 5.2.1.8]
* 100476343: peptidyl-prolyl cis-trans isomerase E-like [K09564; EC 5.2.1.8]
* PPIE (100476365): peptidyl-prolyl cis-trans isomerase E-like [K09564; EC 5.2.1.8]
* CCDC12 (100466297): coiled-coil domain-containing protein 12-like [K12871]
* RBM22 (100474960): pre-mRNA-splicing factor RBM22-like [K12872]
* BUD31 (100483026): protein BUD31 homolog [K12873]
* AQR (100464484): aquarius homolog (mouse) [K12874]
* ACIN1 (100470890): apoptotic chromatin condensation inducer 1 [K12875]
* EIF4A3 (100477327): eukaryotic initiation factor 4A-III-like [K13025; EC 5.6.2.7]
* RBM8A (100484705): RNA-binding protein 8A-like [K12876]
* MAGOH (100465392): protein mago nashi homolog [K12877]
* 100481045: protein mago nashi homolog 2-like [K12877]
* THOC1 (100473279): THO complex 1 [K12878]
* THOC2 (100473142): THO complex 2 [K12879]
* THOC3 (100481259): THO complex subunit 3-like [K12880]
* ALYREF (100470742): THO complex subunit 4-like [K12881]
* NCBP1 (100472655): nuclear cap binding protein subunit 1, 80kDa [K12882]
* NCBP2 (100482239): nuclear cap-binding protein subunit 2-like [K12883]
* 100478054: nuclear cap-binding protein subunit 2-like [K12883]
* 100466923: nuclear cap-binding protein subunit 2-like [K12883]
* 100480025: putative heterogeneous nuclear ribonucleoprotein A1-like 3-like [K12741]
* HNRNPC (100465698): heterogeneous nuclear ribonucleoproteins C1/C2-like [K12884]
* RBMX (100467413): heterogeneous nuclear ribonucleoprotein G-like [K12885]
* HNRNPK (100476377): heterogeneous nuclear ribonucleoprotein K-like [K12886]
* HNRNPM (100476926): heterogeneous nuclear ribonucleoprotein M-like [K12887]
* HNRNPU (100477712): heterogeneous nuclear ribonucleoprotein U-like [K12888]
* PCBP1 (100484740): poly(rC)-binding protein 1-like [K12889]
* SRSF9 (100479636): serine/arginine-rich splicing factor 9 [K12890, K21123]
* SRSF2 (100477809): serine/arginine-rich splicing factor 2 [K12891]
* SRSF3 (100463718): serine/arginine-rich splicing factor 3 [K12892]
* SRSF5 (100471264): splicing factor [K12893]
* SRSF4 (100475275): uncharacterized LOC100475275 [K12893]
* SRSF6 (100470426): uncharacterized LOC100470426 [K12893]
* SRSF7 (100481269): serine/arginine-rich splicing factor 7 [K12896]
* TRA2B (100477296): uncharacterized LOC100477296 [K12897]
* TRA2A (100480496): uncharacterized LOC100480496 [K12897]
* SRSF10 (100478134): serine/arginine-rich splicing factor 10 [K12900]

Name of this pathway: Spliceosome - Ailuropoda melanoleuca (giant panda)
KEGG pathway aml03040
Class: Genetic Information Processing > Transcription
